Organism: Jejubacter calystegiae KSNA2, genome GCF_005671395.1 (Gammaproteobacteria); 9 of 9 orthologous groups of one pathway present.

- NadB, Aspartate oxidase (COG0029; EC 1.4.3.16): FEM41_RS23770 (WP_138098958.1, 536 aa)
- NadA, Quinolinate synthase (COG0379; EC 2.5.1.72): FEM41_RS13560 (WP_138096468.1, 351 aa)
- NadC, Nicotinate-nucleotide pyrophosphorylase (COG0157; EC 2.4.2.19): FEM41_RS05070 (WP_138094958.1, 285 aa), FEM41_RS09595 (WP_138095763.1, 298 aa)
- PncB, Nicotinate phosphoribosyltransferase (COG1488; EC 6.3.4.21): FEM41_RS14485 (WP_138096675.1, 400 aa)
- NadD, Nicotinate mononucleotide adenylyltransferase (COG1057; EC 2.7.7.18): FEM41_RS13130 (WP_138096401.1, 213 aa)
- NadE, NAD+ synthase (COG0171; EC 6.3.1.5): FEM41_RS16030 (WP_138097205.1, 275 aa)
- NadR, Nicotinamide mononucleotide adenylyltransferase (COG1056; EC 2.7.7.1): FEM41_RS09080 (WP_138095668.1, 411 aa)
- PncC, Nicotinamide mononucleotide deamidase (COG1546; EC 3.5.1.42): FEM41_RS00005 (WP_138092974.1, 165 aa)
- NadR3, Ribosylnicotinamide kinase (COG3172; EC 2.7.1.22): FEM41_RS09080 (WP_138095668.1, 411 aa)

Pathway or system: NAD biosynthesis.
